MapMan bin: Photosynthesis > photophosphorylation > photosystem II > photosynthetic acclimation > regulatory phosphorylation > protein kinase (STN8)
Species: Pisum sativum
Database: MapMan bin assignment (PLAZA 5.0)
Identifier: 1.1.1.5.1.2
Parent bin: Photosynthesis > photophosphorylation > photosystem II > photosynthetic acclimation > regulatory phosphorylation

Genes assigned to this bin (2):
- Psat2g190920
- Psat3g118440
